One subsystem of EMBL GEMs Bifidobacterium cuniculi LMG 10738, a genome-scale metabolic model of Bifidobacterium cuniculi LMG 10738: 3 reactions and 2 genes.
The model file names no subsystems; reactions are grouped by the subsystem or pathway that their identifiers have in BiGG, VMH, KEGG or MetaCyc, so a group may be only a fragment of its pathway.

- Fumarate + Menaquinol 6 → Succinate + Menaquinone 6 in the cytosol. FRD5 (EC 1.3.99.1), no gene assigned.
- ATP + Bicarbonate + Pyruvate → ADP + H+ + Oxaloacetate + Phosphate in the cytosol. Pyruvate carboxylase (EC 6.4.1.1), encoded by WP_033515785.1.
- Nicotinamide adenine dinucleotide + Dihydrolipoamide → H+ + Nicotinamide adenine dinucleotide - reduced + Lipoamide in the cytosol. Pyruvate dehydrogenase (dihydrolipoamide dehydrogenase) reversible (EC 1.8.1.4), encoded by WP_033516737.1.

Genes: WP_033515785.1, WP_033516737.1

Subsystem: TCA cycle